Gut microbiome atlas model msp_1026: Glycolysis / Gluconeogenesis
Organism: unclassified Alistipes (metagenomic species pangenome msp_1026)
15 reactions.
The model file names no subsystems; reactions are grouped by the subsystem or pathway that their identifiers have in BiGG, VMH, KEGG or MetaCyc, so a group may be only a fragment of its pathway.

reaction | equation | compartment | EC | gene rule | PMID
rxn00247: ATP:oxaloacetate carboxy-lyase (transphosphorylating) | ATP + Oxaloacetate + H+ → ADP + CO2 + Phosphoenolpyruvate | cytosol | 4.1.1.49 | - | -
rxn00148: ATP:pyruvate O2-phosphotransferase | ADP + Phosphoenolpyruvate → ATP + Pyruvate | cytosol | 2.7.1.40 | - | -
rxn13974: pyruvate:ferredoxin 2-oxidoreductase (CoA-acetylating) | CoA + Pyruvate + 2 Oxidizedferredoxin → CO2 + Acetyl-CoA + 2 H+ + 2 Reducedferredoxin | cytosol | 1.2.7.1 | - | -
rxn01871: acetyl-CoA:enzyme N6-(dihydrolipoyl)lysine S-acetyltransferase | Acetyl-CoA + Dihydrolipoamide ⇌ CoA + S-Acetyldihydrolipoamide | cytosol | 2.3.1.12 | - | -
rxn00506: Acetaldehyde:NAD+ oxidoreductase | H2O + NAD + Acetaldehyde → NADH + Acetate + 2 H+ | cytosol | 1.2.1.3, 1.2.1.5 | - | -
rxn00507: Acetaldehyde:NADP+ oxidoreductase | H2O + NADP + Acetaldehyde → NADPH + Acetate + 2 H+ | cytosol | 1.2.1.3, 1.2.1.5, 1.2.1.4 | - | -
rxn00704: alpha-D-Glucose 1-phosphate 1,6-phosphomutase | Glucose-1-phosphate ⇌ D-glucose-6-phosphate | cytosol | 5.4.2.2, 5.4.2.5 | - | -
rxn01977: alpha-D-Glucose 6-phosphate ketol-isomerase | D-glucose-6-phosphate ⇌ beta-D-Glucose 6-phosphate | cytosol | 5.1.3.15, 5.3.1.9 | - | -
rxn02380: beta-D-Glucose 6-phosphate ketol-isomerase | beta-D-Glucose 6-phosphate ⇌ D-fructose-6-phosphate | cytosol | 5.3.1.9 | - | -
rxn00747: D-Glyceraldehyde-3-phosphate ketol-isomerase | Glyceraldehyde3-phosphate ⇌ Glycerone-phosphate | cytosol | 5.3.1.1 | - | -
rxn00781: D-Glyceraldehyde-3-phosphate:NAD+ oxidoreductase(phosphorylating) | NAD + Phosphate + Glyceraldehyde3-phosphate ⇌ NADH + 1,3-Bisphospho-D-glycerate | cytosol | 1.2.1.12, 1.2.1.13, 1.2.1.59 | - | -
rxn01100: ATP:3-phospho-D-glycerate 1-phosphotransferase | ADP + 1,3-Bisphospho-D-glycerate → ATP + H+ + 3-Phosphoglycerate | cytosol | 2.7.2.3 | - | -
rxn01106: 2-Phospho-D-glycerate 2,3-phosphomutase | 2-Phospho-D-glycerate ⇌ 3-Phosphoglycerate | cytosol | 5.4.2.1, 5.4.2.4 | - | -
rxn01171: alpha-D-Glucose 1-epimerase | D-Glucose ⇌ beta-D-Glucose | cytosol | 5.1.3.3 | - | -
rxn01169: ATP:D-glucose 6-phosphotransferase | ATP + beta-D-Glucose → ADP + beta-D-Glucose 6-phosphate | cytosol | 2.7.1.1, 2.7.1.2 | - | -